Protein homeostasis > autophagy > phagophore expansion > ATG12-ATG5-ATG16 conjugation system
Malus domestica, MapMan bin assignment (PLAZA 5.0)

Identifier: 19.3.3.3
Parent bin: Protein homeostasis > autophagy > phagophore expansion
Child terms with annotated genes: Protein homeostasis > autophagy > phagophore expansion > ATG12-ATG5-ATG16 conjugation system > ubiquitin-fold protein (ATG12) (1); Protein homeostasis > autophagy > phagophore expansion > ATG12-ATG5-ATG16 conjugation system > regulatory factor (ATG5) (2); Protein homeostasis > autophagy > phagophore expansion > ATG12-ATG5-ATG16 conjugation system > regulatory factor (ATG16) (2); Protein homeostasis > autophagy > phagophore expansion > ATG12-ATG5-ATG16 conjugation system > ATG12-conjugation E2 protein (ATG10) (1)

Protein homeostasis > autophagy > phagophore expansion > ATG12-ATG5-ATG16 conjugation system > ubiquitin-fold protein (ATG12) (1):
- MD09G1183900

Protein homeostasis > autophagy > phagophore expansion > ATG12-ATG5-ATG16 conjugation system > regulatory factor (ATG5) (2):
- MD08G1242300
- MD15G1436000

Protein homeostasis > autophagy > phagophore expansion > ATG12-ATG5-ATG16 conjugation system > regulatory factor (ATG16) (2):
MD06G1161200, MD14G1166400

Protein homeostasis > autophagy > phagophore expansion > ATG12-ATG5-ATG16 conjugation system > ATG12-conjugation E2 protein (ATG10) (1):
MD05G1153700
